One subsystem of 1769779.3 (emmamglass/ProbioticsAndWomensHealth), a genome-scale metabolic model of Microbulbifer aggregans: 3 reactions and 13 genes.
The model file names no subsystems; reactions are grouped by the subsystem or pathway that their identifiers have in BiGG, VMH, KEGG or MetaCyc, so a group may be only a fragment of its pathway.
Identifiers like lla:L1530 are KEGG genes, often of other species, which seem to stand in for this genome's matching genes.

1. rxn07573, EC 1.1.1.-
   3-Oxostearoyl-CoA + NADPH + H+ ⇌ 3-Hydroxystearoyl-CoA + NADP  (cytosol)
   Genes: lla:L1530 or dwd:DSCW_05820 or micc:AUP74_03311 or idi:CWC33_10415 or hyj:FHG12_01070 or micc:AUP74_01933 or dwd:DSCW_59060 or psab:PSAB_10135 or micc:AUP74_02632 or ccz:CCALI_00238 or pvs:A1sIA79_00930

2. rxn07725, EC 4.2.1.-
   (6Z,9Z,12Z,15Z,18Z,21Z)-3-Hydroxytetracosahexa-6,9,12,15,18,21- enoyl-CoA ⇌ (2E,6Z,9Z,12Z,15Z,18Z,21Z)-Tetracosahepta-2,6,9,12,15,18,21-enoyl- CoA + H2O  (cytosol)
   Genes: micc:AUP74_00506 or micc:AUP74_02257

3. rxn07741, EC 4.2.1.-
   (6Z,9Z,12Z,15Z,18Z)-3-Hydroxytetracosapenta-6,9,12,15,18-enoyl-CoA ⇌ (2E,6Z,9Z,12Z,15Z,18Z)-Tetracosahexa-2,6,9,12,15,18-enoyl-CoA + H2O  (cytosol)
   Genes: micc:AUP74_00506 or micc:AUP74_02257

Subsystem: Biosynthesis of unsaturated fatty acids